A KEGG organism pathway
Organism: Mycetocola zhujimingii (Prokaryotes > Bacteria > Actinomycetota > Mycetocola)
Genes are placed on KEGG's reference pathway by orthology. The organism may not use every step.

Reactions:
  2-Oxo-3-hydroxy-4-phosphobutanoate <=> O-Phospho-4-hydroxy-L-threonine. O-Phospho-4-hydroxy-L-threonine + 2-Oxoglutarate <=> 2-Oxo-3-hydroxy-4-phosphobutanoate + L-Glutamate (R05085, EC 2.6.1.52). Catalysed by phosphoserine aminotransferase: C3E77_10705.
  Pyridoxine phosphate => Pyridoxal phosphate. Pyridoxine phosphate + Oxygen <=> Hydrogen peroxide + Pyridoxal phosphate (R00278, EC 1.4.3.5). Catalysed by pyridoxamine 5'-phosphate oxidase: pdxH (C3E77_04740).
  D-Ribose 5-phosphate + D-Glyceraldehyde 3-phosphate + L-Glutamine => Pyridoxal phosphate. D-Ribose 5-phosphate + D-Glyceraldehyde 3-phosphate + L-Glutamine <=> Pyridoxal phosphate + L-Glutamate + 3 H2O + Orthophosphate (R10089, EC 4.3.3.6). Catalysed by pyridoxal 5'-phosphate synthase pdxS subunit: C3E77_07500; pyridoxal 5'-phosphate synthase pdxT subunit: C3E77_07495.
  O-Phospho-4-hydroxy-L-threonine => 4-Hydroxy-L-threonine. O-Phospho-4-hydroxy-L-threonine + H2O <=> 4-Hydroxy-L-threonine + Orthophosphate (R05086, EC 4.2.3.1). Catalysed by threonine synthase: C3E77_04210.
  Pyridoxine <=> Pyridoxal. Pyridoxine + NADP+ <=> Pyridoxal + NADPH + H+ (R01708, EC 1.1.1.65). Catalysed by pyridoxine 4-dehydrogenase: C3E77_00795.
  Pyridoxal => Pyridoxal phosphate. ATP + Pyridoxal <=> ADP + Pyridoxal phosphate (R00174, EC 2.7.1.35). Catalysed by pyridoxine kinase: C3E77_05775.
  Pyridoxine <=> Pyridoxal. Pyridoxine + Oxygen <=> Pyridoxal + Hydrogen peroxide (R01711, EC 1.4.3.5). Catalysed by pyridoxamine 5'-phosphate oxidase: pdxH.
  Pyridoxine => Pyridoxine phosphate. ATP + Pyridoxine <=> ADP + Pyridoxine phosphate (R01909, EC 2.7.1.35). Catalysed by pyridoxine kinase: C3E77_05775.
  Pyridoxamine phosphate => Pyridoxal phosphate. Pyridoxamine phosphate + H2O + Oxygen <=> Pyridoxal phosphate + Ammonia + Hydrogen peroxide (R00277, EC 1.4.3.5). Catalysed by pyridoxamine 5'-phosphate oxidase: pdxH.
  Pyridoxamine <=> Pyridoxal. Pyridoxamine + H2O + Oxygen <=> Pyridoxal + Ammonia + Hydrogen peroxide (R01710, EC 1.4.3.5). Catalysed by pyridoxamine 5'-phosphate oxidase: pdxH.
  Pyridoxamine => Pyridoxamine phosphate. ATP + Pyridoxamine <=> ADP + Pyridoxamine phosphate (R02493, EC 2.7.1.35). Catalysed by pyridoxine kinase: C3E77_05775.

This pathway is Vitamin B6 metabolism - Mycetocola zhujimingii.
KEGG pathway myl00750
Class: Metabolism > Metabolism of cofactors and vitamins

Modules complete in this genome:
  Pyridoxal phosphate biosynthesis, R5P + glyceraldehyde-3P + glutamine => pyridoxal-P (M00916)
